Thiamine diphosphate biosynthesis in Petrotoga halophila DSM 16923

Class: Cofactor biosynthesis. Proteins placed by automatic annotation (unreviewed entries).

Sub-pathway: 4-methyl-5-(2-phosphoethyl)-thiazole from 5-(2-hydroxyethyl)-4-methylthiazole
Step 1 of 1: hydroxyethylthiazole kinase (EC 2.7.1.50). Genes: thiM (AA81_13175, A0A2S5E8Y8), thiM (AA81_13160, A0A2S5E943)
  5-(2-hydroxyethyl)-4-methylthiazole + ATP = 4-methyl-5-(2-phosphooxyethyl)-thiazole + ADP + H(+) [RHEA:24212]

Sub-pathway: thiamine phosphate from 4-amino-2-methyl-5-diphosphomethylpyrimidine and 4-methyl-5-(2-phosphoethyl)-thiazole
Step 1 of 1: thiamine phosphate synthase (EC 2.5.1.3). Genes: thiE (AA81_13165, A0A2S5E993)
  4-methyl-5-(2-phosphooxyethyl)-thiazole + 4-amino-2-methyl-5-(diphosphooxymethyl)pyrimidine + H(+) = thiamine phosphate + diphosphate [RHEA:22328]
  2-(2-carboxy-4-methylthiazol-5-yl)ethyl phosphate + 4-amino-2-methyl-5-(diphosphooxymethyl)pyrimidine + 2 H(+) = thiamine phosphate + CO2 + diphosphate [RHEA:47848]
  2-[(2R,5Z)-2-carboxy-4-methylthiazol-5(2H)-ylidene]ethyl phosphate + 4-amino-2-methyl-5-(diphosphooxymethyl)pyrimidine + 2 H(+) = thiamine phosphate + CO2 + diphosphate [RHEA:47844]

Not placed at a step:
Member: tRNA uracil 4-sulfurtransferase (EC 2.8.1.4). Genes: thiI (AA81_01145, A0A2S5EK99), thiI (AA81_01165, A0A2S5EKE4)
  [ThiI sulfur-carrier protein]-S-sulfanyl-L-cysteine + a uridine in tRNA + 2 reduced [2Fe-2S]-[ferredoxin] + ATP + H(+) = [ThiI sulfur-carrier protein]-L-cysteine + a 4-thiouridine in tRNA + 2 oxidized [2Fe-2S]-[ferredoxin] + AMP + diphosphate [RHEA:24176]
  [ThiS sulfur-carrier protein]-C-terminal Gly-Gly-AMP + S-sulfanyl-L-cysteinyl-[cysteine desulfurase] + AH2 = [ThiS sulfur-carrier protein]-C-terminal-Gly-aminoethanethioate + L-cysteinyl-[cysteine desulfurase] + A + AMP + 2 H(+) [RHEA:43340]
